Pathway: Thiamine metabolism - Aristolochia californica
KEGG pathway acak00730
Organism: Aristolochia californica (Eukaryotes > Plants > other Core angiosperms > Birthwort family)
The steps and any description are KEGG's general ones. This genome's genes are matched to them by orthology.
Only part of this genome's gene assignments is listed here.
Class: Metabolism > Metabolism of cofactors and vitamins

[Thiamine salvage pathway, HMP/HET => TMP (module M00899, complete in this genome)]
1. 5-(2-Hydroxyethyl)-4-methylthiazole => 4-Methyl-5-(2-phosphooxyethyl)thiazole. ATP + 5-(2-Hydroxyethyl)-4-methylthiazole <=> ADP + 4-Methyl-5-(2-phosphooxyethyl)thiazole (R04448, EC 2.7.1.50). Catalysed by hydroxyethylthiazole kinase: 137955848.
2. New starting compound: 4-Amino-5-hydroxymethyl-2-methylpyrimidine => 4-Amino-2-methyl-5-(phosphooxymethyl)pyrimidine. ATP + 4-Amino-5-hydroxymethyl-2-methylpyrimidine <=> ADP + 4-Amino-2-methyl-5-(phosphooxymethyl)pyrimidine (R03471, EC 2.7.1.49). Catalysed by hydroxymethylpyrimidine kinase / phosphomethylpyrimidine kinase / thiamine-phosphate diphosphorylase: 137943728.
3. 4-Amino-2-methyl-5-(phosphooxymethyl)pyrimidine => 4-Amino-5-hydroxymethyl-2-methylpyrimidine diphosphate. ATP + 4-Amino-2-methyl-5-(phosphooxymethyl)pyrimidine <=> ADP + 4-Amino-5-hydroxymethyl-2-methylpyrimidine diphosphate (R04509, EC 2.7.4.7). Catalysed by hydroxymethylpyrimidine kinase / phosphomethylpyrimidine kinase / thiamine-phosphate diphosphorylase: 137943728.
4. 4-Amino-5-hydroxymethyl-2-methylpyrimidine diphosphate + 4-Methyl-5-(2-phosphooxyethyl)thiazole => Thiamin monophosphate. 4-Amino-5-hydroxymethyl-2-methylpyrimidine diphosphate + 4-Methyl-5-(2-phosphooxyethyl)thiazole <=> Diphosphate + Thiamin monophosphate (R03223, EC 2.5.1.3). Catalysed by hydroxymethylpyrimidine kinase / phosphomethylpyrimidine kinase / thiamine-phosphate diphosphorylase: 137943728.

[Thiamine biosynthesis, plants, AIR (+ NAD+) => TMP/thiamine/TPP (module M00897, partly present)]
1. Glycine + NAD+ => ADP-5-ethyl-4-methylthiazole-2-carboxylate. NAD+ + Glycine + [Protein]-L-cysteine <=> ADP-5-ethyl-4-methylthiazole-2-carboxylate + Nicotinamide + [Protein]-dehydroalanine + 3 H2O (R10685, EC 2.4.2.60). Catalysed by cysteine-dependent adenosine diphosphate thiazole synthase: 137937867, 137966464.
2. ADP-5-ethyl-4-methylthiazole-2-carboxylate => 2-(2-Carboxy-4-methylthiazol-5-yl)ethyl phosphate. Reaction R10711.
3. New starting compound: Aminoimidazole ribotide => 4-Amino-2-methyl-5-(phosphooxymethyl)pyrimidine. Reaction R03472.
4. 4-Amino-2-methyl-5-(phosphooxymethyl)pyrimidine => 4-Amino-5-hydroxymethyl-2-methylpyrimidine diphosphate. Reaction R04509 (137943728), as in step 3 of module M00899.
5. 4-Amino-5-hydroxymethyl-2-methylpyrimidine diphosphate + 2-(2-Carboxy-4-methylthiazol-5-yl)ethyl phosphate => Thiamin monophosphate. 4-Amino-5-hydroxymethyl-2-methylpyrimidine diphosphate + 2-(2-Carboxy-4-methylthiazol-5-yl)ethyl phosphate <=> Thiamin monophosphate + Diphosphate + CO2 (R10712, EC 2.5.1.3). Catalysed by hydroxymethylpyrimidine kinase / phosphomethylpyrimidine kinase / thiamine-phosphate diphosphorylase: 137943728.
6. Thiamin monophosphate => Thiamine. Thiamin monophosphate + H2O <=> Thiamine + Orthophosphate (R02135, EC 3.1.3.100). Catalysed by ribosome biogenesis GTPase / thiamine phosphate phosphatase: 137961458.
7. Thiamine => Thiamin diphosphate. ATP + Thiamine <=> AMP + Thiamin diphosphate (R00619, EC 2.7.6.2). Catalysed by thiamine pyrophosphokinase: 137960315.

[Further reactions]
Thiamin diphosphate => Thiamin monophosphate. Thiamin diphosphate + H2O <=> Thiamin monophosphate + Orthophosphate (R00615, EC 3.6.1.15, 3.6.1.-). Catalysed by nucleoside-triphosphatase: 137944803; ribosome biogenesis GTPase / thiamine phosphate phosphatase: 137961458.
Thiamin diphosphate => Thiamin triphosphate. Thiamin diphosphate + ADP <=> Thiamin triphosphate + AMP (R11319, EC 2.7.4.3). Catalysed by adenylate kinase: 137941218, 137944507.
N-Formyl-4-amino-5-aminomethyl-2-methylpyrimidine => 4-Amino-5-aminomethyl-2-methylpyrimidine. N-Formyl-4-amino-5-aminomethyl-2-methylpyrimidine + H2O <=> 4-Amino-5-aminomethyl-2-methylpyrimidine + Formate (R11313, EC 3.5.1.-). Catalysed by formylaminopyrimidine deformylase / aminopyrimidine aminohydrolase: 137956921.
4-Amino-5-aminomethyl-2-methylpyrimidine => 4-Amino-5-hydroxymethyl-2-methylpyrimidine. 4-Amino-5-aminomethyl-2-methylpyrimidine + H2O <=> 4-Amino-5-hydroxymethyl-2-methylpyrimidine + Ammonia (R09993, EC 3.5.99.-). Catalysed by formylaminopyrimidine deformylase / aminopyrimidine aminohydrolase: 137956921.
D-Glyceraldehyde 3-phosphate + Pyruvate => 1-Deoxy-D-xylulose 5-phosphate. Pyruvate + D-Glyceraldehyde 3-phosphate <=> 1-Deoxy-D-xylulose 5-phosphate + CO2 (R05636, EC 2.2.1.7). Catalysed by 1-deoxy-D-xylulose-5-phosphate synthase: 137949656.

[Modules complete in this genome]
Thiamine salvage pathway, HMP/HET => TMP (M00899)
